Nitrate reduction (assimilation) in Paracoccus zhejiangensis

Class: Nitrogen metabolism. Proteins placed by automatic annotation (unreviewed entries).

Other members. Genes: CX676_18670 (A0A2H5F312)
